Generation of precursor metabolites and energy

Organism: Arachis hypogaea
Source: Plant Reactome R-AHY-2961031; GO: generation of precursor metabolites and energy (GO:0006091)

Inferred computationally, by protein orthology, from the curated rice pathway; names of forms and residue numbers follow that pathway's proteins.

Parent pathway: Metabolism and regulation
Sub-pathways:
- Mitochondrial pyruvate metabolism
- TCA cycle (plant)

Members (sub-pathways included) (57): LOC112697258, LOC112701941, LOC112703011, LOC112703026, LOC112709995, LOC112712294, LOC112720576, LOC112723227, LOC112723240, LOC112726786, LOC112727102, LOC112736379, LOC112740606, LOC112741227, LOC112742264, LOC112744045, LOC112749153, LOC112751504, LOC112755157, LOC112764089, LOC112765879, LOC112766266, LOC112770988, LOC112772418, LOC112775467, LOC112776349, LOC112776788, LOC112784123, LOC112797153, LOC112800903, LOC114927418, arahy.Tifrunner.gnm2.ann2.Ah01g019400, arahy.Tifrunner.gnm2.ann2.Ah01g411400, arahy.Tifrunner.gnm2.ann2.Ah01g411900, arahy.Tifrunner.gnm2.ann2.Ah02g008900, arahy.Tifrunner.gnm2.ann2.Ah02g407200, arahy.Tifrunner.gnm2.ann2.Ah03g213300, arahy.Tifrunner.gnm2.ann2.Ah04g046700, arahy.Tifrunner.gnm2.ann2.Ah04g100900, arahy.Tifrunner.gnm2.ann2.Ah04g339900, arahy.Tifrunner.gnm2.ann2.Ah04g387400, arahy.Tifrunner.gnm2.ann2.Ah04g445400, arahy.Tifrunner.gnm2.ann2.Ah04g445500, arahy.Tifrunner.gnm2.ann2.Ah05g037900, arahy.Tifrunner.gnm2.ann2.Ah05g041700, arahy.Tifrunner.gnm2.ann2.Ah05g091900, arahy.Tifrunner.gnm2.ann2.Ah05g293800, arahy.Tifrunner.gnm2.ann2.Ah09g042600, arahy.Tifrunner.gnm2.ann2.Ah11g089000, arahy.Tifrunner.gnm2.ann2.Ah12g475400, arahy.Tifrunner.gnm2.ann2.Ah13g241900, arahy.Tifrunner.gnm2.ann2.Ah14g456000, arahy.Tifrunner.gnm2.ann2.Ah14g517100, arahy.Tifrunner.gnm2.ann2.Ah14g517200, arahy.Tifrunner.gnm2.ann2.Ah15g037900, arahy.Tifrunner.gnm2.ann2.Ah15g041700, arahy.Tifrunner.gnm2.ann2.Ah20g091000